phosphatidylserine and phosphatidylethanolamine biosynthesis I

Organism: Ricinus communis
Source: CastorbeanCyc enzyme list, placed on PMN pathways by enzyme name (computationally predicted pathway/genome database)

Steps:
1. a CDP-diacylglycerol + L-serine => CMP + a phosphatidylserine + H+ (EC 2.7.8.8; PHOSPHASERSYN-RXN)
   enzyme: phosphatidylserine synthase, encoded by 29660.T000034, 34034.T000002
2. a phosphatidylserine + H+ => a phosphatidylethanolamine + CO2 (EC 4.1.1.65; PHOSPHASERDECARB-RXN)
   enzyme: phosphatidylserine decarboxylase, encoded by 30101.T000010, 29765.T000020

Genes (4): 29660.T000034, 34034.T000002, 30101.T000010, 29765.T000020

Identifier: PWY-5669
Pathway class: Phosphatidylethanolamine Biosynthesis; Phosphatidylserine Biosynthesis
Linked pathways: glycerone phosphate -> glycolysis I (from glucose 6-phosphate); a CDP-diacylglycerol -> CDP-diacylglycerol biosynthesis I
Evidence in the reference record: experimental

Summary (from the reference record of this pathway):
Phospholipids are the major structural components of biological membranes in plants, animals, and yeasts. In plants, phospholipids predominate extra-chloroplast membranes including the plasma membrane, mitochondria membrane, endoplasmic reticulum, and microsomal membrane, with phosphatidylcholine and phosphatidylethanolamine being the major constituents. Phospholipids are mostly synthesized in the endoplasmic reticulum membrane. Once synthesized, they are transported to other phospholipid containing membranes. There are at least three different pathways contribute to phosphatidylethanolamine biosynthesis, the decarboxylation pathway (depicted here), the phosphoethanolamine transfer pathway (phosphatidylethanolamine biosynthesis II), and the base (head group) exchange reaction (an L-1-phosphatidylethanolamine + L-serine → a 3-O-sn-phosphatidyl-L-serine + ethanolamine). The phosphoethanolamine transfer pathway (phosphatidylethanolamine biosynthesis II) is believed to be the major pathway in phosphatidylserine biosynthesis.
